Path2Models BMID000000140272: Taurine and hypotaurine metabolism
Organism: Drosophila simulans
7 reactions and 12 genes.
The model assigns no subsystems; reactions are grouped by the KEGG pathway of their KEGG reaction, so a group may be only a fragment of its pathway. Arrows are two-way because the pipeline did not curate directions.

1. L-glutamate:NAD+ oxidoreductase (deaminating) (MNXR32818_i), EC 1.4.1.2, 1.4.1.3, 1.4.1.4
   H2O + NAD(+) + L-glutamate <-> H(+) + NADH(2-) + NH4(+) + 2-oxoglutarate  (intracellular)
   Genes: Dsim_GD18335 or Dsim_GD18391 or Dsim_GD12441

2. L-Alanine:NAD+ oxidoreductase (deaminating) (MNXR621_i), EC 1.4.1.1
   H2O + L-alanine zwitterion + NAD(+) <-> H(+) + NADH(2-) + NH4(+) + pyruvate  (intracellular)
   Genes: Dsim_GD12056 or Dsim_GD16801 or Dsim_GD17120

3. L-Cysteine:oxygen oxidoreductase (MNXR1352_i), EC 1.13.11.20
   H(+) + 3-sulfino-L-alanine <-> dioxygen + L-cysteine zwitterion  (intracellular)
   Genes: Dsim_GD25380

4. Cysteamine:oxygen oxidoreductase (MNXR1342_i), EC 1.13.11.19
   H(+) + hypotaurine zwitterion <-> cysteaminium + dioxygen  (intracellular)
   Genes: Dsim_GD13021

5. 3-Sulfo-L-alanine carboxy-lyase (taurine-forming) (MNXR3211_i), EC 4.1.1.-, 4.1.1.15, 4.1.1.29
   H(+) + L-cysteate(1-) <-> CO(2) + taurine  (intracellular)
   Genes: Dsim_GD13295 or Dsim_GD23928

6. 3-Sulfino-L-alanine carboxy-lyase (MNXR215_i), EC 4.1.1.15, 4.1.1.29
   H(+) + 3-sulfino-L-alanine <-> CO(2) + hypotaurine zwitterion  (intracellular)
   Genes: Dsim_GD13295 or Dsim_GD23928

7. (5-L-glutamyl)-peptide:taurine 5-glutamyltransferase (MNXR59275_i), EC 2.3.2.2
   taurine + (5-L-Glutamyl)-peptide <-> a peptide + 5-Glutamyl-taurine  (intracellular)
   Genes: Dsim_GD15947 or Dsim_GD16490